[Haemophilus] ducreyi FDAARGOS_297

Carbohydrate-active enzymes of this genome, by CAZy family (locus or protein name [GenBank protein]).
Taxonomy ID: 730
Lineage: cellular organisms; Bacteria; Pseudomonadati; Pseudomonadota; Gammaproteobacteria; Pasteurellales; Pasteurellaceae; Haemophilus; [Haemophilus] ducreyi
Glycoside Hydrolases (GH) in 8 proteins; GlycosylTransferases (GT) in 26 proteins; Carbohydrate Esterases (CE) in 2 proteins; Carbohydrate-Binding Modules (CBM) in 5 proteins

GH3
  CEP76_01335 [ASE06422.1]
GH23
  CEP76_03685 [ASE06824.1]
  CEP76_06740 [ASE07349.1]
  CEP76_05620 [ASE07155.1]
  CEP76_00270 [ASE06237.1]
GH73
  CEP76_08185 [ASE07600.1]
GH102
  CEP76_05230 [ASE07670.1]
GHnc
  CEP76_03975 (MltG) [ASE06878.1]
GT2
  CEP76_08355 [ASE07702.1]
  CEP76_05940 [ASE07212.1]
  CEP76_02015 [ASE06541.1]
  CEP76_01630 [ASE06472.1]
  CEP76_08350 [ASE07626.1]
GT8
  CEP76_07455 [ASE07475.1]
GT9
  CEP76_00875 (WaaF) [ASE06342.1]
  CEP76_04885 [ASE07032.1]
  CEP76_01710 [ASE06486.1]
  CEP76_05945 [ASE07213.1]
GT19
  CEP76_00085 [ASE06202.1]
GT25
  CEP76_04880 [ASE07031.1]
  CEP76_08365 [ASE07703.1]
  CEP76_01605 [ASE06467.1]
GT26
  CEP76_04355 [ASE06941.1]
GT28
  CEP76_00165 (MurG) [ASE06216.1]
GT30
  CEP76_01665 [ASE07651.1]
GT41
  CEP76_04140 [ASE06904.1]
GT51
  CEP76_01790 [ASE06500.1]
GT56
  CEP76_04345 [ASE06939.1]
GT80
  CEP76_03325 [ASE06764.1]
GT100
  CEP76_00755 [ASE07645.1]
GT119
  CEP76_02580 (FtsW) [ASE07656.1]
  CEP76_03625 [ASE06814.1]
GT120
  CEP76_04350 [ASE06940.1]
GT129
  CEP76_08360 [ASE07704.1]
CE9
  CEP76_04310 [ASE06933.1]
CE11
  CEP76_00195 [ASE06222.1]
CBM13
  CEP76_00520 [ASE06275.1]
CBM50
  CEP76_00480 [ASE06267.1]
  CEP76_01685 [ASE06481.1]
  CEP76_00825 [ASE06332.1]
  CEP76_00475 [ASE06266.1]